Urate degradation in Nocardioides zhouii

Class: Purine metabolism. Proteins placed by automatic annotation (unreviewed entries).

Sub-pathway: (S)-allantoin from urate
Step 1 of 3: factor independent urate hydroxylase (EC 1.7.3.3). Genes: pucL (EUA94_20155, A0A4Q2SHT9)
  urate + O2 + H2O = 5-hydroxyisourate + H2O2 [RHEA:21368]
